S-adenosyl-L-methionine biosynthesis in Dialister succinatiphilus YIT 11850

Class: Amino-acid biosynthesis. Proteins placed by automatic annotation (unreviewed entries).

Sub-pathway: S-adenosyl-L-methionine from L-methionine
Step 1 of 1: methionine adenosyltransferase (EC 2.5.1.6). Genes: metK (HMPREF9453_00525, H1CYT7)
  L-methionine + ATP + H2O = S-adenosyl-L-methionine + phosphate + diphosphate [RHEA:21080]
